Acetyl-CoA biosynthesis in Aspergillus fumigatus Af293

Class: Metabolic intermediate biosynthesis. Proteins placed by automatic annotation (unreviewed entries).

Sub-pathway: acetyl-CoA from acetate
Step 1 of 2: acetate kinase (EC 2.7.2.1). Genes: AFUA_3G10750 (Q4WXU7)
  acetate + ATP = acetyl phosphate + ADP [RHEA:11352]
